Organism: Dysgonomonas gadei ATCC BAA-286
Category: Metabolic
Propagated by homology from PW002096

## Reactions among these elements
1. Glyceric acid + Adenosine triphosphate => 2-Phospho-D-glyceric acid + Adenosine diphosphate + Hydrogen Ion; catalysed by glycerate kinase

## Proteins
Glycerate kinase

## Genes in the diagram
HMPREF9455_02461, HMPREF9455_02419, HMPREF9455_02542, HMPREF9455_00338

## Compounds and other labels in the diagram
2(α-D-Mannosyl)-D-glycerate; 2-O-(6-Phospho-α-mannosyl)-D-glycerate; 2-Phospho-D-glyceric acid; Adenosine diphosphate; Adenosine triphosphate; Gluconeogenesis; Glyceric acid; Hydrogen Ion; L-Malic acid; Mannose 6-phosphate; Protein; Water

## Summary
2-O-α-Mannosyl-D-glycerate (MG; also named as Alpha-Mannosylglycerate) is an organic compound that will affect the osmosis in hyperthermophilic archaea and bacteria. In E.coli, 2-O-α-mannosyl-D-glycerate PTS permease (mngA) import MG into cell, and then phosphorylate MG to 2-O-(6-phospho-α-mannosyl)-D-glycerate by phosphocarrier protein HPr. 2-O-(6-phospho-α-mannosyl)-D-glycerate is converted to glyceric acid as well as mannose 6-phosphate by alpha-mannosidase mngB. Finally, glyceric acid is catalyzed to 2-Phospho-D-glyceric acid with ATP as energy source by Glycerate kinase 2. E.coli can't use MG as osmotic stress protection, but it can use MG as a carbon source.

Pathway: 2-O-alpha-Mannosyl-D-glycerate Degradation (PW507192)